A KEGG organism pathway
Organism: Aristaeella hokkaidonensis (Prokaryotes > Bacteria > Clostridia > Aristaeella)
Projected from a reference pathway through KEGG orthologs, so not all of it need apply to this organism.
Only part of this genome's gene assignments is listed here.

Genes
  JYE49_03195: NADP-dependent isocitrate dehydrogenase [K00031; EC 1.1.1.42]
  nudC (JYE49_08070): NAD(+) diphosphatase [K03426; EC 3.6.1.22]

This pathway is Peroxisome - Aristaeella hokkaidonensis.
KEGG pathway ahc04146
Class: Cellular Processes > Transport and catabolism
